One subsystem of EMBL GEMs Bacteroides reticulotermitis JCM 10512, a genome-scale metabolic model of Bacteroides reticulotermitis JCM 10512: 60 reactions and 24 genes.
The model file names no subsystems; reactions are grouped by the subsystem or pathway that their identifiers have in BiGG, VMH, KEGG or MetaCyc, so a group may be only a fragment of its pathway.

reaction | equation | compartment | EC | gene rule | PMID
2 Phosphoglycolate transport inout via proton symport | H+ [extracellular space] + 2-Phosphoglycolate [extracellular space] <=> 2-Phosphoglycolate [cytosol] + H+ [cytosol] | several | - | - | -
3  AMP transport inout via proton symport | 3'-AMP [extracellular space] + H+ [extracellular space] <=> H+ [cytosol] + 3'-AMP [cytosol] | several | - | - | -
3  CMP transport in via proton symport | 3'-cmp [extracellular space] + H+ [extracellular space] <=> H+ [cytosol] + 3'-cmp [cytosol] | several | - | - | -
L arabinitol transport via passive diffusion | L Arabinitol [extracellular space] <=> L Arabinitol [cytosol] | several | - | - | -
L-arabinose transport via proton symport | L-Arabinose [extracellular space] + H+ [extracellular space] <=> L-Arabinose [cytosol] + H+ [cytosol] | several | - | WP_044159287.1 or WP_044165332.1 | -
Calcium efflux  via ABC system | ATP [cytosol] + Calcium [cytosol] + H2O [cytosol] => ADP [cytosol] + H+ [cytosol] + Phosphate [cytosol] + Calcium [extracellular space] | several | 3.6.3, 3.6.3.8 | WP_044164152.1 | -
Cadmium transport out via ABC system | ATP [cytosol] + Cadmium [cytosol] + H2O [cytosol] => ADP [cytosol] + H+ [cytosol] + Phosphate [cytosol] + Cadmium [extracellular space] | several | 3.6.3.46 | WP_044165082.1 | -
Oligo-cellulose (6) transport via ABC system | ATP [cytosol] + H2O [cytosol] + Cellulose (n=6 repeating units) [extracellular space] => ADP [cytosol] + H+ [cytosol] + Phosphate [cytosol] + Cellulose (n=6 repeating units) [cytosol] | several | - | - | -
Choline sulfate transport in via ABC system | ATP [cytosol] + H2O [cytosol] + Choline sulfate [extracellular space] => ADP [cytosol] + H+ [cytosol] + Phosphate [cytosol] + Choline sulfate [cytosol] | several | - | - | -
Citrulline reversible transport via proton symport | H+ [extracellular space] + L-Citrulline [extracellular space] <=> L-Citrulline [cytosol] + H+ [cytosol] | several | - | - | -
Cobalt (Co+2) transport via diffusion (extracellular to cytoplasm) | Co2+ [cytosol] <=> Co2+ [extracellular space] | several | - | WP_044163005.1 | -
Copper export via ATPase | ATP [cytosol] + Cu2+ [cytosol] + H2O [cytosol] => ADP [cytosol] + H+ [cytosol] + Phosphate [cytosol] + Cu2+ [extracellular space] | several | 3.6.3.4 | WP_044165406.1 | -
Cys Gly transport in via symport | Cys-Gly [extracellular space] + H+ [extracellular space] => Cys-Gly [cytosol] + H+ [cytosol] | several | - | - | -
Dodecanoate transport via proton symport | Dodecanoate (n-C12:0) [periplasm] + H+ [periplasm] => Dodecanoate (n-C12:0) [cytosol] + H+ [cytosol] | several | - | - | -
D-serine transport via proton symport | H+ [extracellular space] + D-Serine [extracellular space] <=> H+ [cytosol] + D-Serine [cytosol] | several | - | - | -
Iron (II) transport via ABC system | ATP [cytosol] + H2O [cytosol] + Fe2+ [extracellular space] => ADP [cytosol] + Fe2+ [cytosol] + H+ [cytosol] + Phosphate [cytosol] | several | - | WP_044159859.1 or WP_044161890.1 | -
Iron  III  dicitrate transport via ABC system | ATP [cytosol] + H2O [cytosol] + 2 Citrate [extracellular space] + Fe3+ [extracellular space] => ADP [cytosol] + 2 Citrate [cytosol] + Fe3+ [cytosol] + H+ [cytosol] + Phosphate [cytosol] | several | - | WP_044165542.1 | -
Glucose 1 phosphate transport via phosphate antiport | 2 Phosphate [cytosol] + D-Glucose 1-phosphate [extracellular space] => D-Glucose 1-phosphate [cytosol] + 2 Phosphate [extracellular space] | several | - | - | -
D galactose transport in via proton symport | D-Galactose [extracellular space] + H+ [extracellular space] => D-Galactose [cytosol] + H+ [cytosol] | several | - | WP_044164848.1 or WP_044165332.1 | -
Galactitol transport via PEP:Pyr PTS | Phosphoenolpyruvate [cytosol] + Galactitol [extracellular space] => Galactitol 1-phosphate [cytosol] + Pyruvate [cytosol] | several | - | - | -
D-galacturonate transport via proton symport, reversible | D-Galacturonate [extracellular space] + H+ [extracellular space] <=> D-Galacturonate [cytosol] + H+ [cytosol] | several | - | WP_044162275.1 | -
D-gluconate transport via proton symport, reversible | D-Gluconate [extracellular space] + H+ [extracellular space] <=> D-Gluconate [cytosol] + H+ [cytosol] | several | - | - | -
D-glucuronate transport via proton symport, reversible | D-Glucuronate [extracellular space] + H+ [extracellular space] <=> D-Glucuronate [cytosol] + H+ [cytosol] | several | - | WP_044162275.1 | -
Glucan transport via ATP transporter | ATP [cytosol] + H2O [cytosol] + Beta-1,3/1,4-glucan (Barley, n=6, Glc beta1->3,4 Glc) [extracellular space] => ADP [cytosol] + H+ [cytosol] + Phosphate [cytosol] + Beta-1,3/1,4-glucan (Barley, n=6, Glc beta1->3,4 Glc) [cytosol] | several | - | - | -
Glucan transport via ATP transporter | ATP [cytosol] + H2O [cytosol] + Beta-1,3/1,4-glucan (Barley, n=4, Glc beta1->3,4 Glc) [extracellular space] => ADP [cytosol] + H+ [cytosol] + Phosphate [cytosol] + Beta-1,3/1,4-glucan (Barley, n=4, Glc beta1->3,4 Glc) [cytosol] | several | - | - | -
Glycine betaine transport via ABC system | ATP [cytosol] + H2O [cytosol] + Glycine betaine [extracellular space] => ADP [cytosol] + Glycine betaine [cytosol] + H+ [cytosol] + Phosphate [cytosol] | several | - | WP_044161816.1 and WP_044161817.1 and WP_044161819.1 | -
Glycine betaine transport via proton symport, reversible | Glycine betaine [extracellular space] + H+ [extracellular space] <=> Glycine betaine [cytosol] + H+ [cytosol] | several | - | - | -
Glycogen transport in | Glycogen [extracellular space] => Glycogen [cytosol] | several | - | - | -
H2CO3TP | Carbonic acid [extracellular space] <=> Carbonic acid [cytosol] | several | - | - | -
Hexadecanoate transport via proton symport | H+ [periplasm] + Hexadecanoate (n-C16:0) [periplasm] => H+ [cytosol] + Hexadecanoate (n-C16:0) [cytosol] | several | - | WP_044160746.1 | -
Ydroxyphenylacetate transport in via proton symporter | H+ [extracellular space] + 4-Hydroxyphenylacetate [extracellular space] <=> H+ [cytosol] + 4-Hydroxyphenylacetate [cytosol] | several | - | - | -
Indoleacetaldehyde transport  extracellular | Indole 3 acetaldehyde [cytosol] <=> Indole 3 acetaldehyde [extracellular space] | several | - | - | -
L-leucine transport in via sodium symport | L-Leucine [periplasm] + Sodium [periplasm] <=> L-Leucine [cytosol] + Sodium [cytosol] | several | - | - | -
Laminoribiose transport via ABC-transporter | ATP [cytosol] + H2O [cytosol] + Laminaribiose [extracellular space] => ADP [cytosol] + H+ [cytosol] + Phosphate [cytosol] + Laminaribiose [cytosol] | several | - | - | -
Maltohexaose transport via ABC system | ATP [cytosol] + H2O [cytosol] + Maltohexaose [extracellular space] => ADP [cytosol] + H+ [cytosol] + Maltohexaose [cytosol] + Phosphate [cytosol] | several | - | - | -
MAN1P transport inout via proton symport | H+ [extracellular space] + D-Mannose 1-phosphate [extracellular space] <=> H+ [cytosol] + D-Mannose 1-phosphate [cytosol] | several | - | - | -
Mannotetraose transport via ABC transporter | ATP [cytosol] + H2O [cytosol] + Mannotetraose [extracellular space] => ADP [cytosol] + H+ [cytosol] + Phosphate [cytosol] + Mannotetraose [cytosol] | several | - | - | -
Melibiose transport via ABC system (import) | ATP [cytosol] + H2O [cytosol] + Melibiose [extracellular space] => ADP [cytosol] + H+ [cytosol] + Melibiose [cytosol] + Phosphate [cytosol] | several | - | - | -
Magnesium transport via ABC system | ATP [cytosol] + H2O [cytosol] + Magnesium [extracellular space] => ADP [cytosol] + H+ [cytosol] + Magnesium [cytosol] + Phosphate [cytosol] | several | 3.6.3.2 | WP_044160572.1 | -
Magnesium transport in/out via permease (no H+) | Magnesium [extracellular space] => Magnesium [cytosol] | several | - | WP_044163005.1 or WP_044163451.1 | -
Manganese transport in via proton symport | H+ [extracellular space] + Mn2+ [extracellular space] => H+ [cytosol] + Mn2+ [cytosol] | several | - | WP_044159567.1 | -
Nickel transport via ABC system | ATP [cytosol] + H2O [cytosol] + Nickel [extracellular space] => ADP [cytosol] + H+ [cytosol] + Nickel [cytosol] + Phosphate [cytosol] | several | 3.6.3.24 | - | -
Nitrite transport in via proton symport, reversible | H+ [extracellular space] + Nitrite [extracellular space] <=> H+ [cytosol] + Nitrite [cytosol] | several | - | - | -
O-antigen unit (O5) translocase | H+ [periplasm] + Undecaprenyl diphosphate galactose-rhamnose-mannose-abequose-acetyl [cytosol] => H+ [cytosol] + Undecaprenyl diphosphate galactose-rhamnose-mannose-abequose-acetyl [periplasm] | several | - | - | -
O-antigen unit (O5) translocase | Undecaprenyl diphosphate galactose-rhamnose-mannose-abequose-acetyl [periplasm] => Undecaprenyl diphosphate galactose-rhamnose-mannose-abequose-acetyl [extracellular space] | several | - | - | -
Octadecanoate transport via proton symport | H+ [periplasm] + Octadecanoate (n-C18:0) [periplasm] => H+ [cytosol] + Octadecanoate (n-C18:0) [cytosol] | several | - | - | -
Octadecenoate transport via proton symport | H+ [periplasm] + Octadecenoate (n-C18:1) [periplasm] => H+ [cytosol] + Octadecenoate (n-C18:1) [cytosol] | several | - | - | -
PACt2r | H+ [extracellular space] + Phenylacetic acid [extracellular space] <=> H+ [cytosol] + Phenylacetic acid [cytosol] | several | - | - | -
Phosphate transport via ABC system | ATP [cytosol] + H2O [cytosol] + Phosphate [extracellular space] => ADP [cytosol] + H+ [cytosol] + 2 Phosphate [cytosol] | several | 3.6.3.27 | WP_044165164.1 or (WP_044165160.1 and WP_044165161.1 and WP_044165162.1 and WP_044165164.1) | -
L-proline transport via ABC system | ATP [cytosol] + H2O [cytosol] + L-Proline [extracellular space] => ADP [cytosol] + H+ [cytosol] + Phosphate [cytosol] + L-Proline [cytosol] | several | - | WP_044161816.1 and WP_044161817.1 and WP_044161819.1 | -
SKMt2 | H+ [extracellular space] + Shikimate [extracellular space] <=> H+ [cytosol] + Shikimate [cytosol] | several | - | - | -
Sulfate transport in via proton symport | H+ [extracellular space] + Sulfate [extracellular space] => H+ [cytosol] + Sulfate [cytosol] | several | - | WP_044164803.1 | -
Thymine transport inout via proton symport | H+ [extracellular space] + Thymine [extracellular space] <=> H+ [cytosol] + Thymine [cytosol] | several | - | - | -
TMP transport inout via proton symport | H+ [extracellular space] + Tmp [extracellular space] <=> H+ [cytosol] + Tmp [cytosol] | several | - | - | -
Tetradecanoate transport via proton symport | H+ [periplasm] + Tetradecanoate (n-C14:0) [periplasm] => H+ [cytosol] + Tetradecanoate (n-C14:0) [cytosol] | several | - | - | -
Xanthine transport in via proton symport | H+ [extracellular space] + Xanthine [extracellular space] => H+ [cytosol] + Xanthine [cytosol] | several | - | WP_044164316.1 | -
Xylotriose ABC transport | ATP [cytosol] + H2O [cytosol] + Xylotriose [extracellular space] => ADP [cytosol] + H+ [cytosol] + Phosphate [cytosol] + Xylotriose [cytosol] | several | - | - | -
Oligo-xylan ABC transport | ATP [cytosol] + H2O [cytosol] + Xylan (4 backbone units, 1 glcur side chain) [extracellular space] => ADP [cytosol] + H+ [cytosol] + Phosphate [cytosol] + Xylan (4 backbone units, 1 glcur side chain) [cytosol] | several | - | - | -
Xylobiose ABC transport | ATP [cytosol] + H2O [cytosol] + Xylobiose [extracellular space] => ADP [cytosol] + H+ [cytosol] + Phosphate [cytosol] + Xylobiose [cytosol] | several | - | - | -
D-xylose transport in via proton symport | H+ [extracellular space] + D-Xylose [extracellular space] => H+ [cytosol] + D-Xylose [cytosol] | several | - | WP_044165332.1 | -

Subsystem: Transport